Organism: Endocarpon pusillum Z07020. Proteins placed by automatic annotation (unreviewed entries).

Sub-pathway: D-xylulose 5-phosphate from L-arabinose (fungal route)
Step 4 of 5: D-xylulose reductase (EC 1.1.1.9). Genes: EPUS_02676 (U1I4C6)
  xylitol + NAD(+) = D-xylulose + NADH + H(+) [RHEA:20433]
Step 4 of 5: D-xylulose reductase (EC 1.1.1.9); L-arabinitol 4-dehydrogenase (EC 1.1.1.12). Genes: EPUS_01385 (U1GEJ6)
  xylitol + NAD(+) = D-xylulose + NADH + H(+) [RHEA:20433]
  L-arabinitol + NAD(+) = L-xylulose + NADH + H(+) [RHEA:16381]

Pathway: L-arabinose degradation via L-arabinitol (carbohydrate degradation) in Endocarpon pusillum Z07020.
